# Solute transport > carrier-mediated transport > APC superfamily > APC family > cationic amino acid transporter (CAT)

Organism: Manihot esculenta
Source: MapMan bin assignment (MapMan store resource 540)

Genes assigned to this bin (12):
LOC110630829, LOC110630736, LOC110603018, LOC110618798, LOC110618609, LOC110621729, LOC110615665, LOC110609978, LOC110622532, LOC110618029, LOC110623047, LOC110622864

Identifier: 24.2.3.5.2
Parent bin: Solute transport > carrier-mediated transport > APC superfamily > APC family
